D-gluconate degradation in Saccharomyces cerevisiae x Saccharomyces kudriavzevii VIN7

Class: Carbohydrate acid metabolism. Proteins placed by automatic annotation (unreviewed entries).

Member: gluconokinase (EC 2.7.1.12). Genes: VIN7_0956 (H0GE87), VIN7_6339 (H0GT01)
  D-gluconate + ATP = 6-phospho-D-gluconate + ADP + H(+) [RHEA:19433]
